Vitamin B12 metabolism in Lysinibacillus sphaericus OT4b49
Subsystem of AGORA2 Lysinibacillus sphaericus OT4b49, a genome-scale metabolic model of Lysinibacillus sphaericus OT4b49, version 2.01. It holds 27 reactions and 18 genes.
Reactions are grouped by the subsystem they have in other AGORA2 strains.

- ATP + Cobinamide + H+ <-> Adenosyl cobinamide + triphosphate(5-) in the cytoplasm. Cobinamide adenyltransferase (EC 2.5.1.17), encoded by Lysinibacillus_sphaericus_OT4b49__.RAST.CDS.2273.
- adenosyl-cobyric acid + 1-Aminopropan-2-ol <-> Adenosyl cobinamide + H2O in the cytoplasm. adenosylcobinamide amidohydrolase (EC 3.5.1.90), encoded by Lysinibacillus_sphaericus_OT4b49__.RAST.CDS.1279 or Lysinibacillus_sphaericus_OT4b49__.RAST.CDS.4485.
- Adenosyl cobinamide + ATP -> Adenosyl cobinamide phosphate + ADP + H+ in the cytoplasm. Adenosyl cobinamide kinase (EC 2.7.1.156), encoded by Lysinibacillus_sphaericus_OT4b49__.RAST.CDS.1283.
- Adenosyl cobinamide phosphate + GTP + H+ -> Adenosine-GDP-cobinamide + Diphosphate in the cytoplasm. Adenosyl cobinamide phosphate guanyltransferase (EC 2.7.1.156), encoded by Lysinibacillus_sphaericus_OT4b49__.RAST.CDS.1283.
- Adenosine-GDP-cobinamide + N1-(alpha-D-ribosyl)-5,6-dimethylbenzimidazole -> Adenosylcobalamin + GMP + H+ in the cytoplasm. Adenosylcobalamin 5-phosphate synthase (EC 3.1.3.73), encoded by Lysinibacillus_sphaericus_OT4b49__.RAST.CDS.1284.
- Adenosyl cobinamide + GTP -> Adenosyl cobinamide phosphate + GDP + H+ in the cytoplasm. Adenosyl cobinamide kinase (GTP) (EC 2.7.1.156), encoded by Lysinibacillus_sphaericus_OT4b49__.RAST.CDS.1283.
- cobalt-precorrin 8 <-> Cobyrinate in the cytoplasm. precorrin-8X methylmutase (EC 5.4.1.2), encoded by Lysinibacillus_sphaericus_OT4b49__.RAST.CDS.2283.
- 2 S-Adenosyl-L-methionine + Coproporphyrinogen III -> 2 CO2 + 2 5-Deoxyadenosine + 2 L-methionine + Protoporphyrinogen IX in the cytoplasm. Oxygen Independent coproporphyrinogen-III oxidase (EC 1.3.99.22), encoded by Lysinibacillus_sphaericus_OT4b49__.RAST.CDS.3301.
- 2 Cob(II)yrinate a,c diamide + NADH -> 2 Cob(I)yrinate a,c diamide + H+ + NAD+ in the cytoplasm. cob(II)yrinic acid a,c-diamide reductase (EC 1.16.8.1), encoded by Lysinibacillus_sphaericus_OT4b49__.RAST.CDS.1756.
- ATP + Cob(I)yrinate a,c diamide + H+ -> Adenosyl cobyrinate diamide + triphosphate(5-) in the cytoplasm. cob(I)yrinic acid a,c-diamide adenosyltransferase (EC 2.5.1.17), encoded by Lysinibacillus_sphaericus_OT4b49__.RAST.CDS.2273.
- Adenosyl cobyrinate diamide + 4 ATP + 4 L-glutamine + 4 H2O -> adenosyl-cobyric acid + 4 ADP + 4 L-glutamate + 4 H+ + 4 phosphate in the cytoplasm. adenosylcobyric acid synthase (glutamine-hydrolysing) (EC 6.3.5.10), encoded by Lysinibacillus_sphaericus_OT4b49__.RAST.CDS.2272.
- adenosyl-cobyric acid + 1-Aminopropan-2-ol + ATP -> Adenosyl cobinamide + ADP + H+ + phosphate in the cytoplasm. adenosylcobinamide-phosphate synthase (EC 6.3.1.10), encoded by Lysinibacillus_sphaericus_OT4b49__.RAST.CDS.1280.
- adenosyl-cobyric acid + D-1-Aminopropan-2-ol O-phosphate + ATP -> Adenosyl cobinamide phosphate + ADP + H+ + phosphate in the cytoplasm. adenosylcobinamide-phosphate synthase (EC 6.3.1.10), encoded by Lysinibacillus_sphaericus_OT4b49__.RAST.CDS.1280.
- S-Adenosyl-L-methionine + Precorrin 3B -> S-Adenosyl-L-homocysteine + 3 H+ + Precorrin 4 in the cytoplasm. precorrin-3B C17-methyltransferase (EC 2.1.1.131), encoded by Lysinibacillus_sphaericus_OT4b49__.RAST.CDS.2286.
- S-Adenosyl-L-methionine + Precorrin 1 <-> S-Adenosyl-L-homocysteine + dihydrosirohydrochlorin in the cytoplasm. S adenosyl L methionine precorrin 1 C methyltransferase, encoded by Lysinibacillus_sphaericus_OT4b49__.RAST.CDS.3095 or Lysinibacillus_sphaericus_OT4b49__.RAST.CDS.2275.
- S-Adenosyl-L-methionine + Uroporphyrinogen III <-> S-Adenosyl-L-homocysteine + H+ + Precorrin 1 in the cytoplasm. S adenosyl L methionine uroporphyrinogen III C methyltransferase, encoded by Lysinibacillus_sphaericus_OT4b49__.RAST.CDS.3095 or Lysinibacillus_sphaericus_OT4b49__.RAST.CDS.2275.
- S-Adenosyl-L-methionine + dihydrosirohydrochlorin -> S-Adenosyl-L-homocysteine + H+ + Precorrin 3 A in the cytoplasm. precorrin-2 C20-methyltransferase (EC 2.1.1.130), encoded by Lysinibacillus_sphaericus_OT4b49__.RAST.CDS.2280.
- dihydrosirohydrochlorin + NAD+ -> H+ + NADH + sirohydrochlorin in the cytoplasm. sirohydrochlorin dehydrogenase (NAD) (EC 1.3.1.76, 2.1.1.107), no gene assigned.
- Co2+ + sirohydrochlorin -> cobalt-precorrin 2 + H+ in the cytoplasm. sirohydrochlorin cobaltochelatase, irreversible (EC 4.99.1.3), encoded by Lysinibacillus_sphaericus_OT4b49__.RAST.CDS.2285.
- S-Adenosyl-L-methionine + cobalt-precorrin 2 -> S-Adenosyl-L-homocysteine + cobalt-precorrin 3 + H+ in the cytoplasm. precorrin-2 C20-methyltransferase (EC 2.1.1.130), encoded by Lysinibacillus_sphaericus_OT4b49__.RAST.CDS.2280.
- S-Adenosyl-L-methionine + cobalt-precorrin 3 -> S-Adenosyl-L-homocysteine + cobalt-precorrin 4 in the cytoplasm. precorrin-3B C17-methyltransferase (EC 2.1.1.131), encoded by Lysinibacillus_sphaericus_OT4b49__.RAST.CDS.2286.
- S-Adenosyl-L-methionine + cobalt-precorrin 4 -> S-Adenosyl-L-homocysteine + cobalt-precorrin 5 + H+ in the cytoplasm. precorrin-4 C11-methyltransferase (EC 2.1.1.133), encoded by Lysinibacillus_sphaericus_OT4b49__.RAST.CDS.2279.
- Fe2+ + sirohydrochlorin -> 3 H+ + Siroheme in the cytoplasm. sirohydrochlorin ferrochelatase (EC 2.1.1.107, 1.3.1.76, 4.99.1.4), no gene assigned.
- S-Adenosyl-L-methionine + Precorrin 4 -> S-Adenosyl-L-homocysteine + H+ + Precorrin 5 in the cytoplasm. precorrin-4 C11-methyltransferase (EC 2.1.1.133), encoded by Lysinibacillus_sphaericus_OT4b49__.RAST.CDS.2279.
- H+ + Precorrin 8 -> Hydrogenobyrinate in the cytoplasm. precorrin-8X methylmutase (EC 5.4.1.2), encoded by Lysinibacillus_sphaericus_OT4b49__.RAST.CDS.2283.
- N1-(5-Phospho-alpha-D-ribosyl)-5,6-dimethylbenzimidazole + H2O -> phosphate + N1-(alpha-D-ribosyl)-5,6-dimethylbenzimidazole in the cytoplasm. alpha-ribazole 5-phosphate phosphatase (EC 3.1.3.-), encoded by Lysinibacillus_sphaericus_OT4b49__.RAST.CDS.1285.
- H+ + L-Threonine O-3-phosphate -> D-1-Aminopropan-2-ol O-phosphate + CO2 in the cytoplasm. threonine-phosphate decarboxylase (EC 4.1.1.81), encoded by Lysinibacillus_sphaericus_OT4b49__.RAST.CDS.1281.

Genes: Lysinibacillus_sphaericus_OT4b49__.RAST.CDS.1283, Lysinibacillus_sphaericus_OT4b49__.RAST.CDS.1279, Lysinibacillus_sphaericus_OT4b49__.RAST.CDS.4485, Lysinibacillus_sphaericus_OT4b49__.RAST.CDS.1280, Lysinibacillus_sphaericus_OT4b49__.RAST.CDS.2272, Lysinibacillus_sphaericus_OT4b49__.RAST.CDS.1284, Lysinibacillus_sphaericus_OT4b49__.RAST.CDS.2273, Lysinibacillus_sphaericus_OT4b49__.RAST.CDS.2280, Lysinibacillus_sphaericus_OT4b49__.RAST.CDS.2286, Lysinibacillus_sphaericus_OT4b49__.RAST.CDS.2279, Lysinibacillus_sphaericus_OT4b49__.RAST.CDS.2283, Lysinibacillus_sphaericus_OT4b49__.RAST.CDS.3301, Lysinibacillus_sphaericus_OT4b49__.RAST.CDS.1756, Lysinibacillus_sphaericus_OT4b49__.RAST.CDS.3095, Lysinibacillus_sphaericus_OT4b49__.RAST.CDS.2275, Lysinibacillus_sphaericus_OT4b49__.RAST.CDS.1285, Lysinibacillus_sphaericus_OT4b49__.RAST.CDS.2285, Lysinibacillus_sphaericus_OT4b49__.RAST.CDS.1281